# Csa14g007590 targets

Organism: Camelina sativa
Source: PlantRegMap
Method: promoter motif matches that lie in conserved elements or pass the FunTFBS conservation filter

Targets with a functional binding site (FunTFBS) (252):
Csa00382s010, Csa00908s020, Csa01g002550, Csa01g002890, Csa01g005530, Csa01g005540, Csa01g005700, Csa01g005710, Csa01g019170, Csa01g020740, Csa01g032100, Csa01g035440, Csa01g035530, Csa01g035880, Csa01g035890, Csa01g042080, Csa02g002330, Csa02g021700, Csa02g035360, Csa02g037960, Csa02g037970, Csa02g039250, Csa02g058400, Csa02g059770, Csa02g067680,
Csa02g067690, Csa02g071880, Csa02g076560, Csa02g076690, Csa03g005910, Csa03g011340, Csa03g012270, Csa03g015270, Csa03g015540, Csa03g020060, Csa03g020070, Csa03g026290, Csa03g027430, Csa03g032340, Csa03g038370, Csa03g053710, Csa03g062800, Csa04g015680, Csa04g034080, Csa04g034090, Csa04g034680, Csa04g040730, Csa04g041250, Csa04g047420, Csa04g050410,
Csa04g050910, Csa04g053970, Csa04g061980, Csa04g063220, Csa04g063230, Csa04g065640, Csa04g065800, Csa05g003970, Csa05g005540, Csa05g006130, Csa05g011780, Csa05g013150, Csa05g013160, Csa05g016810, Csa05g017010, Csa05g017910, Csa05g020130, Csa05g023130, Csa05g023930, Csa05g032270, Csa05g035870, Csa05g046150, Csa05g052000, Csa05g062070, Csa05g063350,
Csa05g067240, Csa05g091580, Csa06g008700, Csa06g025830, Csa06g029100, Csa06g029450, Csa06g039710, Csa06g040040, Csa06g043960, Csa06g050290, Csa06g051700, Csa07g007320, Csa07g008830, Csa07g012660, Csa07g019280, Csa07g039220, Csa07g056560, Csa07g058900, Csa07g058910, Csa08g011330, Csa08g011340, Csa08g017690, Csa08g022320, Csa08g024400, Csa08g027480,
Csa08g052040, Csa08g052690, Csa08g061350, Csa09g014720, Csa09g051070, Csa09g051080, Csa09g059580, Csa09g064400, Csa09g072170, Csa09g072920, Csa09g075660, Csa09g077950, Csa09g086320, Csa09g087650, Csa09g087660, Csa09g094690, Csa10g001990, Csa10g002000, Csa10g008170, Csa10g016540, Csa10g017940, Csa10g020650, Csa10g033000, Csa10g044350, Csa10g049270,
Csa10g051800, Csa11g001970, Csa11g002200, Csa11g004440, Csa11g012220, Csa11g018850, Csa11g022960, Csa11g065140, Csa11g081990, Csa11g087380, Csa11g094570, Csa11g099440, Csa11g104720, Csa11g104850, Csa12g001270, Csa12g004190, Csa12g007920, Csa12g008590, Csa12g009650, Csa12g011830, Csa12g026310, Csa12g026500, Csa12g061690, Csa12g067120, Csa12g078100,
Csa13g006520, Csa13g006820, Csa13g007400, Csa13g018700, Csa13g025660, Csa13g025980, Csa13g030500, Csa13g034700, Csa13g034750, Csa13g041890, Csa14g009320, Csa14g011210, Csa14g011890, Csa14g014390, Csa14g020440, Csa14g020450, Csa14g027620, Csa14g035640, Csa14g039210, Csa14g049230, Csa14g054240, Csa14g055210, Csa14g061820, Csa14g069190, Csa15g005770,
Csa15g005780, Csa15g008640, Csa15g017300, Csa15g021340, Csa15g026650, Csa15g027270, Csa15g038290, Csa15g075920, Csa15g076190, Csa15g079630, Csa16g008650, Csa16g012790, Csa16g014410, Csa16g016290, Csa16g016450, Csa16g031120, Csa16g034830, Csa16g040440, Csa16g040450, Csa16g043980, Csa16g045440, Csa16g046070, Csa16g047160, Csa16g047680, Csa16g049560,
Csa17g011320, Csa17g012880, Csa17g015700, Csa17g016230, Csa17g021900, Csa17g021910, Csa17g023840, Csa17g033880, Csa17g048560, Csa17g048750, Csa17g068110, Csa17g078770, Csa17g080500, Csa17g092570, Csa17g092710, Csa17g097150, Csa18g003450, Csa18g008540, Csa18g013940, Csa18g021340, Csa18g034080, Csa18g036960, Csa18g042400, Csa18g042410, Csa19g006970,
Csa19g006980, Csa19g007150, Csa19g010020, Csa19g010620, Csa19g013440, Csa19g023860, Csa19g024520, Csa19g025230, Csa19g026440, Csa19g027030, Csa19g028890, Csa19g029610, Csa19g031890, Csa19g039660, Csa19g050470, Csa19g054490, Csa19g057860, Csa20g023390, Csa20g023400, Csa20g024450, Csa20g024560, Csa20g027270, Csa20g035780, Csa20g044900, Csa20g054030,
Csa20g072020, Csa20g077570
